Glucocorticoid biosynthesis in Oreochromis niloticus
Subsystem of 8128 (GEMsforTrophicLevels), a genome-scale metabolic model of Oreochromis niloticus. It holds 9 reactions and 7 genes.

1. 3Beta-Hydroxy-Delta5-Steroid Dehydrogenase (HMR_1979), EC 1.1.1.145
   NAD+ + pregnenolone -> H+ + NADH + pregn-5-ene-3,20-dione  (cytosol)
   Genes: tdh2
   Evidence: PMID 2243100, 2770297, 1944309, 12832414

2. Steroid Delta-Isomerase (HMR_1980), EC 5.3.3.1
   pregn-5-ene-3,20-dione -> progesterone  (cytosol)
   Genes: tdh2
   Evidence: PMID 2243100, 2770297, 1944309, 12832414

3. Steroid 17Alpha-Monooxygenase (HMR_1981), EC 1.14.99.9
   H+ + NADPH + O2 + progesterone -> 17alpha-hydroxyprogesterone + H2O + NADP+  (cytosol)
   Genes: cyp17a1
   Evidence: PMID 10406467

4. HMR_1985, EC 1.14.99.-
   17alpha-hydroxyprogesterone + NADPH + O2 -> 4-androstene-3,17-dione + acetate + H2O + NADP+  (cytosol)
   Genes: bco2a or cyp17a1 or LOC109194197 or LOC100692914 or bco2l
   Evidence: PMID 7578007, 10049998

5. Steroid 21-Monooxygenase (HMR_1988), EC 1.14.99.10
   17alpha-hydroxyprogesterone + H+ + NADPH + O2 -> 11-deoxycortisol + H2O + NADP+  (cytosol)
   Genes: cyp21a2
   Evidence: PMID 3487786, 3038528

6. HMR_1987, EC 1.14.99.-
   17alpha-hydroxyprogesterone + NADPH + O2 <-> 4-androstene-3,17-dione + acetate + H2O + NADP+  (endoplasmic reticulum)
   Genes: bco2a or cyp17a1 or LOC109194197 or LOC100692914 or bco2l
   Evidence: PMID 7578007, 10049998

7. HMR_1999, EC 1.14.15.4, 1.14.99.9
   cortisol + H+ + 2 NADPH + O2 -> 11beta-hydroxyandrost-4-ene-3,17-dione + acetate + 2 H2O + 2 NADP+  (cytosol)
   Genes: bco2a or cyp17a1 or LOC109194197 or LOC100692914 or bco2l
   Evidence: PMID 10049998

8. HMR_2000, EC 1.14.15.4, 1.14.99.-
   cortisol + H+ + 2 NADPH + O2 -> 11beta-hydroxyandrost-4-ene-3,17-dione + acetate + 2 H2O + 2 NADP+  (mitochondria)
   Genes: bco2a or cyp17a1 or LOC109194197 or LOC100692914 or bco2l
   Evidence: PMID 10049998

9. HMR_2001, EC 1.14.15.4, 1.14.99.-
   cortisol + H+ + 2 NADPH + O2 -> 11beta-hydroxyandrost-4-ene-3,17-dione + acetate + 2 H2O + 2 NADP+  (endoplasmic reticulum)
   Genes: bco2a or cyp17a1 or LOC109194197 or LOC100692914 or bco2l
   Evidence: PMID 10049998

Genes: tdh2, cyp17a1, bco2a, LOC109194197, LOC100692914, bco2l, cyp21a2